pentose phosphate pathway (oxidative branch) I

Organism: Triticum urartu
Source: WheataCyc enzyme list, placed on PMN pathways by enzyme name (computationally predicted pathway/genome database)

Reaction steps:
1. D-glucopyranose 6-phosphate + NADP+ => 6-phospho D-glucono-1,5-lactone + NADPH + H+ (EC 1.1.1.49; GLU6PDEHYDROG-RXN)
   enzyme: NADP+-dependent glucose-6-phosphate dehydrogenase, encoded by TuG1812G0600002010.01, TuG1812G0200000691.01, TuG1812S0003389300.01, TuG1812G0100002006.01
2. 6-phospho D-glucono-1,5-lactone + H2O => H+ + D-gluconate 6-phosphate (EC 3.1.1.31; 6PGLUCONOLACT-RXN)
   enzyme: 6-phosphogluconolactonase, encoded by TuG1812G0700002913.01, TuG1812G0500003628.01, TuG1812G0200001780.01, TuG1812G0200001781.01
3. D-gluconate 6-phosphate + NADP+ => D-ribulose 5-phosphate + CO2 + NADPH (EC 1.1.1.44; RXN-9952)
   enzyme: 6-phosphogluconate dehydrogenase, decarboxylating, encoded by TuG1812G0700000174.01, TuG1812G0700000176.01

Genes (10): TuG1812G0600002010.01, TuG1812G0200000691.01, TuG1812S0003389300.01, TuG1812G0100002006.01, TuG1812G0700002913.01, TuG1812G0500003628.01, TuG1812G0200001780.01, TuG1812G0200001781.01, TuG1812G0700000174.01, TuG1812G0700000176.01

Identifier: OXIDATIVEPENT-PWY
Pathway class: Pentose Phosphate Pathways
Part of: pentose phosphate pathway
Linked pathways: D-ribulose 5-phosphate -> pentose phosphate pathway (non-oxidative branch); D-gluconate 6-phosphate -> Entner-Doudoroff shunt
Evidence in the reference record: experimental

Summary (from the reference record of this pathway):
General Information: The pentose phosphate pathway is an alternative way of oxidizing glucose. This oxidation is coupled with NADPH synthesis. The pathway has two primary reaction sequences: the pentose phosphate pathway (oxidative branch) I and the pentose phosphate pathway (non-oxidative branch). In the former (the branch represented here), β-D-glucose 6-phosphate is oxidized to D-ribulose 5-phosphate; this step is the source of reducing equivalents for biosynthesis reactions in the shape of NADPH. The subsequent non-oxidative portion represents a series of transaldolase and transketolase reactions, in which D-ribulose 5-phosphate is converted into β-D-fructofuranose 6-phosphate and D-glyceraldehyde 3-phosphate. As a result this pathway is a source of reducing power and is also important for the conversion of hexoses to pentoses. This pathway is usually understood to be cytosolic. However, it was shown in spinach that the complete set of pentose phosphate pathway enzymes could be found in the chloroplasts of leaf cells, whereas only enzymes covering the first two steps of the pathway could be found in the cytosol [PMID 12228497].
